Organism: Chitinophaga oryziterrae. Proteins placed by automatic annotation (unreviewed entries).

Sub-pathway: GDP-L-fucose from GDP-alpha-D-mannose
Step 2 of 2: GDP-L-fucose synthase (EC 1.1.1.271). Genes: fcl (GO495_21800, A0A6N8JD88), fcl (GO495_25910, A0A6N8JI75)
  GDP-beta-L-fucose + NADP(+) = GDP-4-dehydro-alpha-D-rhamnose + NADPH + H(+) [RHEA:18885]

Pathway: GDP-L-fucose biosynthesis via de novo pathway (nucleotide-sugar biosynthesis) in Chitinophaga oryziterrae.
